Adenosylcobalamin biosynthesis in Mycobacterium helveticum

Class: Cofactor biosynthesis. Proteins placed by automatic annotation (unreviewed entries).

Sub-pathway: cob(II)yrinate a,c-diamide from precorrin-2 (aerobic route)
Step 9 of 10: hydrogenobyrinic acid a,c-diamide synthase (glutamine-hydrolyzing) (EC 6.3.5.9). Genes: cobB (FPZ47_13815, A0A557XRJ8)
  hydrogenobyrinate + 2 L-glutamine + 2 ATP + 2 H2O = hydrogenobyrinate a,c-diamide + 2 L-glutamate + 2 ADP + 2 phosphate + 2 H(+) [RHEA:12544]

Sub-pathway: adenosylcobalamin from cob(II)yrinate a,c-diamide
Step 2 of 7: corrinoid adenosyltransferase (EC 2.5.1.17). Genes: FPZ47_12195 (A0A557XTP7)
  2 cob(II)yrinate a,c diamide + reduced [electron-transfer flavoprotein] + 2 ATP = 2 adenosylcob(III)yrinate a,c-diamide + 2 triphosphate + oxidized [electron-transfer flavoprotein] + 3 H(+) [RHEA:11528]
  2 cob(II)alamin + reduced [electron-transfer flavoprotein] + 2 ATP = 2 adenosylcob(III)alamin + 2 triphosphate + oxidized [electron-transfer flavoprotein] + 3 H(+) [RHEA:28671]
Step 5 of 7: adenosylcobinamide-phosphate guanylyltransferase (EC 2.7.7.62); adenosylcobinamide kinase (EC 2.7.1.156). Genes: FPZ47_15965 (A0A557XNF7)
  adenosylcob(III)inamide phosphate + GTP + H(+) = adenosylcob(III)inamide-GDP + diphosphate [RHEA:22712]
  adenosylcob(III)inamide + GTP = adenosylcob(III)inamide phosphate + GDP + H(+) [RHEA:15765]
  adenosylcob(III)inamide + ATP = adenosylcob(III)inamide phosphate + ADP + H(+) [RHEA:15769]
Step 7 of 7: adenosylcobinamide-GDP ribazoletransferase (EC 2.7.8.26). Genes: cobS (FPZ47_15955, A0A557XNF2)
  alpha-ribazole 5'-phosphate + adenosylcob(III)inamide-GDP = adenosylcob(III)alamin 5'-phosphate + GMP + H(+) [RHEA:23560]
  alpha-ribazole + adenosylcob(III)inamide-GDP = adenosylcob(III)alamin + GMP + H(+) [RHEA:16049]

Not placed at a step:
Other members. Genes: cobQ (FPZ47_21700, A0A557XFT0), cobM (FPZ47_16855, A0A557XM76), FPZ47_16860 (A0A557XM93), cbiE (FPZ47_16850, A0A557XM96), FPZ47_16875 (A0A557XMA2), FPZ47_16880 (A0A557XMB0), cobD (FPZ47_15350, A0A557XP78)
